Phosphatidylglycerol biosynthesis in Nitrincola tibetensis

Class: Phospholipid metabolism. Proteins placed by automatic annotation (unreviewed entries).

Sub-pathway: phosphatidylglycerol from CDP-diacylglycerol
Step 2 of 2: phosphatidylglycerophosphatase (EC 3.1.3.27). Genes: DN062_13245 (A0A364NJY8)
  a 1,2-diacyl-sn-glycero-3-phospho-(1'-sn-glycero-3'-phosphate) + H2O = a 1,2-diacyl-sn-glycero-3-phospho-(1'-sn-glycerol) + phosphate [RHEA:33751]
